Organism: Mus musculus (translated from human by orthology)

Regulation collected from pathway and interaction resources:
1. Binding partners, no direction known: Dynll1 [HINT, HuRI, IntAct; PMID 35271311, 32296183]

Target: Znf710
Identifier: Q3U288
Protein name: Zinc finger protein 710